Organism: Erwinia typographi. Proteins placed by automatic annotation (unreviewed entries).

Member: preQ1 synthase (EC 1.7.1.13). Genes: queF (NG99_11460, A0A0A3Z2E7)
  7-aminomethyl-7-carbaguanine + 2 NADP(+) = 7-cyano-7-carbaguanine + 2 NADPH + 3 H(+) [RHEA:13409]
Member: tRNA-guanosine(34) preQ1 transglycosylase (EC 2.4.2.29). Genes: tgt (NG99_06295, A0A0A3ZB65)
  7-aminomethyl-7-carbaguanine + guanosine(34) in tRNA = 7-aminomethyl-7-carbaguanosine(34) in tRNA + guanine [RHEA:24104]
Member: S-adenosylmethionine:tRNA ribosyltransferase-isomerase (EC 2.4.99.17). Genes: queA (NG99_06285, A0A0A4AAT4)
  7-aminomethyl-7-carbaguanosine(34) in tRNA + S-adenosyl-L-methionine = epoxyqueuosine(34) in tRNA + adenine + L-methionine + 2 H(+) [RHEA:32155]
Member: epoxyqueuosine reductase (EC 1.17.99.6). Genes: queG (NG99_09570, A0A0A3Z9S1), queH (NG99_00595, A0A0A3ZAH3)
  epoxyqueuosine(34) in tRNA + AH2 = queuosine(34) in tRNA + A + H2O [RHEA:32159]

Pathway: tRNA-queuosine biosynthesis (trna modification) in Erwinia typographi.
